# RNA biosynthesis > DNA-dependent RNA polymerase (Pol) complexes > Pol III catalytic components > subunit 2

Organism: Secale cereale
Source: MapMan bin assignment (PLAZA 5.0)

Genes assigned to this bin (2):
- GWHGASIY023901
- GWHGASIY031434

Identifier: 15.1.3.2
Parent bin: RNA biosynthesis > DNA-dependent RNA polymerase (Pol) complexes > Pol III catalytic components
